Organism: Pycnococcus provasolii. Proteins placed by automatic annotation (unreviewed entries).

Sub-pathway: 2-amino-4-hydroxy-6-hydroxymethyl-7,8-dihydropteridine diphosphate from 7,8-dihydroneopterin triphosphate
Step 3 of 4: dihydroneopterin aldolase (EC 4.1.2.25). Genes: PPROV_001068500 (A0A830HY71)
  7,8-dihydroneopterin = 6-hydroxymethyl-7,8-dihydropterin + glycolaldehyde [RHEA:10540]

Sub-pathway: 4-aminobenzoate from chorismate
Step 1 of 2: aminodeoxychorismate synthase (EC 2.6.1.85). Genes: PPROV_000293200 (A0A830HBR1)
  chorismate + L-glutamine = 4-amino-4-deoxychorismate + L-glutamate [RHEA:11672]

Sub-pathway: 7,8-dihydrofolate from 2-amino-4-hydroxy-6-hydroxymethyl-7,8-dihydropteridine diphosphate and 4-aminobenzoate
Step 1 of 2: dihydropteroate synthase (EC 2.5.1.15); 2-amino-4-hydroxy-6-hydroxymethyldihydropteridine diphosphokinase (EC 2.7.6.3). Genes: PPROV_000049000 (A0A830H622)
  (7,8-dihydropterin-6-yl)methyl diphosphate + 4-aminobenzoate = 7,8-dihydropteroate + diphosphate [RHEA:19949]
  6-hydroxymethyl-7,8-dihydropterin + ATP = (7,8-dihydropterin-6-yl)methyl diphosphate + AMP + H(+) [RHEA:11412]

Sub-pathway: 5,6,7,8-tetrahydrofolate from 7,8-dihydrofolate
Step 1 of 1: dihydrofolate reductase (EC 1.5.1.3); thymidylate synthase (EC 2.1.1.45). Genes: PPROV_000282300 (A0A830HFF5)
  (6S)-5,6,7,8-tetrahydrofolate + NADP(+) = 7,8-dihydrofolate + NADPH + H(+) [RHEA:15009]
  dUMP + (6R)-5,10-methylene-5,6,7,8-tetrahydrofolate = 7,8-dihydrofolate + dTMP [RHEA:12104]

Pathway: tetrahydrofolate biosynthesis (cofactor biosynthesis) in Pycnococcus provasolii.
